Acarbose and validamycin biosynthesis - Streptomyces pristinaespiralis
KEGG pathway spri00525
Organism: Streptomyces pristinaespiralis (Prokaryotes > Bacteria > Actinomycetota > Streptomyces)
Projected from a reference pathway through KEGG orthologs, so not all of it need apply to this organism.
Class: Metabolism > Biosynthesis of other secondary metabolites

[Reactions]
Acarbose => Acarbose 7IV-phosphate. ATP + Acarbose <=> ADP + Acarbose 7IV-phosphate (R11184, EC 2.7.1.187). Catalysed by acarbose 7IV-phosphotransferase: SPRI_1871.
D-Glucose 1-phosphate => dTDP-glucose. dTTP + D-Glucose 1-phosphate <=> Diphosphate + dTDP-glucose (R02328, EC 2.7.7.24). Catalysed by glucose-1-phosphate thymidylyltransferase: SPRI_0258, SPRI_4930, SPRI_7095.
dTDP-glucose => dTDP-4-oxo-6-deoxy-D-glucose. dTDP-glucose <=> dTDP-4-oxo-6-deoxy-D-glucose + H2O (R06513, EC 4.2.1.46). Catalysed by dTDP-glucose 4,6-dehydratase: SPRI_0257, SPRI_1891, SPRI_4931, SPRI_7096.
